L-methionine biosynthesis via salvage pathway in Marinobacter manganoxydans MnI7-9

Class: Amino-acid biosynthesis. Proteins placed by automatic annotation (unreviewed entries).

Sub-pathway: L-methionine from S-methyl-5-thio-alpha-D-ribose 1-phosphate
Step 1 of 6: S-methyl-5-thioribose-1-phosphate isomerase (EC 5.3.1.23). Genes: mtnA (KYE_06206, G6YQX0)
  5-(methylsulfanyl)-alpha-D-ribose 1-phosphate = 5-(methylsulfanyl)-D-ribulose 1-phosphate [RHEA:19989]
  5-deoxy-alpha-D-ribose 1-phosphate = 5-deoxy-D-ribulose 1-phosphate [RHEA:61296]
Step 2 of 6: methylthioribulose 1-phosphate dehydratase (EC 4.2.1.109). Genes: mtnB (KYE_10268, G6YT63)
  5-(methylsulfanyl)-D-ribulose 1-phosphate = 5-methylsulfanyl-2,3-dioxopentyl phosphate + H2O [RHEA:15549]
Step 3 of 6: acireductone synthase (EC 3.1.3.77). Genes: mtnC (KYE_10258, G6YT61)
  5-methylsulfanyl-2,3-dioxopentyl phosphate + H2O = 1,2-dihydroxy-5-(methylsulfanyl)pent-1-en-3-one + phosphate [RHEA:21700]
Step 5 of 6: acireductone dioxygenase (Ni(2+)-requiring) (EC 1.13.11.53); acireductone dioxygenase (Fe(2+)-requiring) (EC 1.13.11.54). Genes: mtnD (KYE_10263, G6YT62)
  1,2-dihydroxy-5-(methylsulfanyl)pent-1-en-3-one + O2 = 3-(methylsulfanyl)propanoate + CO + formate + 2 H(+) [RHEA:14161]
  1,2-dihydroxy-5-(methylsulfanyl)pent-1-en-3-one + O2 = 4-methylsulfanyl-2-oxobutanoate + formate + 2 H(+) [RHEA:24504]
